# Mannose type O-glycan biosynthesis - Varroa jacobsoni
KEGG pathway vja00515
Organism: Varroa jacobsoni (Eukaryotes > Animals > other Arthropods > Chelicerates)
Projected from a reference pathway through KEGG orthologs, so not all of it need apply to this organism.
Class: Metabolism > Glycan biosynthesis and metabolism

[O-glycan biosynthesis, mannose type (core M3) (module M00872, complete in this genome)]
1) Dolichyl phosphate D-mannose + [Protein]-L-serine => (Man)1 (Ser/Thr)1. Dolichyl phosphate D-mannose + [Protein]-L-serine <=> Dolichyl phosphate + G13027 (R07620, EC 2.4.1.109). Catalysed by dolichyl-phosphate-mannose-protein mannosyltransferase: tw (111272646), rt (111263829).
2) (Man)1 (Ser/Thr)1 => (GlcNAc)1 (Man)1 (Ser/Thr)1. UDP-N-acetyl-D-glucosamine + G13027 <=> UDP + G13087 (R11407, EC 2.4.1.312). Catalysed by protein O-mannose beta-1,4-N-acetylglucosaminyltransferase: 111265382.
3) (GlcNAc)1 (Man)1 (Ser/Thr)1 => O-mannose core M3. G13087 + UDP-N-acetyl-D-galactosamine <=> O-mannose core M3 + UDP (R12292, EC 2.4.1.313). Catalysed by beta-1,3-N-acetylgalactosaminyltransferase 2: 111268042.
4) O-mannose core M3 => Phospho-core M3. O-mannose core M3 + ATP <=> Phospho-core M3 + ADP (R12293, EC 2.7.1.183). Catalysed by glycoprotein-mannosyl O6-kinase: 111265098.
5) New starting compound: CTP + D-Ribitol 5-phosphate => CDP-ribitol. CTP + D-Ribitol 5-phosphate <=> Diphosphate + CDP-ribitol (R02921, EC 2.7.7.40). Catalysed by D-ribitol-5-phosphate cytidylyltransferase: 111269208.
6) CDP-ribitol + Phospho-core M3 => (GalNAc)1 (GlcNAc)1 (Man)1 (Rib-ol)1 (P)2 (Ser/Thr)1. Phospho-core M3 + CDP-ribitol <=> G13093 + CMP (R12294, EC 2.7.8.-). Catalysed by fukutin: 111259827.
7) (GalNAc)1 (GlcNAc)1 (Man)1 (Rib-ol)1 (P)2 (Ser/Thr)1 => (GalNAc)1 (GlcNAc)1 (Man)1 (Rib-ol)2 (P)3 (Ser/Thr)1. G13093 + CDP-ribitol <=> G13094 + CMP (R12295, EC 2.7.8.-). Catalysed by fukutin-related protein: 111267545.
8) (GalNAc)1 (GlcNAc)1 (Man)1 (Rib-ol)2 (P)3 (Ser/Thr)1 => (GalNAc)1 (GlcNAc)1 (Man)1 (Rib-ol)2 (Xyl)1 (P)3 (Ser/Thr)1. UDP-D-xylose + G13094 <=> UDP + G13095 (R12244, EC 2.4.2.61). Catalysed by alpha-dystroglycan beta1,4-xylosyltransferase: 111269078.
9) (GalNAc)1 (GlcNAc)1 (Man)1 (Rib-ol)2 (Xyl)1 (P)3 (Ser/Thr)1 => (GalNAc)1 (GlcA)1 (GlcNAc)1 (Man)1 (Rib-ol)2 (Xyl)1 (P)3 (Ser/Thr)1. G13095 + UDP-D-glucuronate <=> G13096 + UDP (R12296, EC 2.4.1.-). Catalysed by beta-1,4-glucuronyltransferase 1: 111260182, 111270129, 111272852.
10) (GalNAc)1 (GlcA)1 (GlcNAc)1 (Man)1 (Rib-ol)2 (Xyl)1 (P)3 (Ser/Thr)1 => (GalNAc)1 (GlcA)1 (GlcNAc)1 (Man)1 (Rib-ol)2 (Xyl)2 (P)3 (Ser/Thr)1. G13096 + UDP-D-xylose <=> G13097 + UDP (R12297, EC 2.4.2.-). Catalysed by glycosyltransferase-like protein LARGE: 111266673.
11) (GalNAc)1 (GlcA)1 (GlcNAc)1 (Man)1 (Rib-ol)2 (Xyl)2 (P)3 (Ser/Thr)1 => (GalNAc)1 (GlcA)2 (GlcNAc)1 (Man)1 (Rib-ol)2 (Xyl)2 (P)3 (Ser/Thr)1. G13097 + UDP-D-glucuronate <=> G13098 + UDP (R12298, EC 2.4.1.-). Catalysed by glycosyltransferase-like protein LARGE: 111266673.

[Further reactions]
  (Man)1 (Ser/Thr)1 => (GlcNAc)1 (Man)1 (Ser/Thr)1. UDP-N-acetyl-D-glucosamine + G13027 <=> UDP + G13026 (R07619, EC 2.4.1.-). Catalysed by beta-1,2-N-acetylglucosaminyltransferase: 111262150.

[Other genes on the map]
  111265628: uncharacterized protein LOC111265628 isoform X1 [K07967; EC 2.4.1.22, 2.4.1.90, 2.4.1.38, 2.4.1.-]
  111258984: beta-1,4-N-acetylgalactosaminyltransferase bre-4-like isoform X1 [K07968; EC 2.4.1.90, 2.4.1.38, 2.4.1.-]
  111264355: galactosylgalactosylxylosylprotein 3-beta-glucuronosyltransferase P-like [K00735; EC 2.4.1.135]

[Modules complete in this genome]
  O-glycan biosynthesis, mannose type (core M3) (M00872)
